A KEGG organism pathway
Organism: Puccinia triticina (wheat leaf rust) (Eukaryotes > Fungi > Basidiomycetes > Pucciniomycetes)
The steps and any description are KEGG's general ones. This genome's genes are matched to them by orthology.

Reactions
* CMP-2-aminoethylphosphonate => Diacylglyceryl-2-aminoethylphosphonate. CMP-2-aminoethylphosphonate + 1,2-Diacyl-sn-glycerol <=> CMP + Diacylglyceryl-2-aminoethylphosphonate (R04920, EC 2.7.8.1). Catalysed by ethanolaminephosphotransferase: PtA15_3A45, PtA15_8A648.
* N-Trimethyl-2-aminoethylphosphonate => CMP-N-trimethyl-2-aminoethylphosphonate. CTP + N-Trimethyl-2-aminoethylphosphonate <=> Diphosphate + CMP-N-trimethyl-2-aminoethylphosphonate (R02590, EC 2.7.7.15). Catalysed by choline-phosphate cytidylyltransferase: PtA15_11A659.

The pathway described above: Phosphonate and phosphinate metabolism - Puccinia triticina (wheat leaf rust)
KEGG pathway ptrc00440
Class: Metabolism > Metabolism of other amino acids
